hypusine biosynthesis

Organism: Solanum melongena
Source: EggplantCyc enzyme list, placed on PMN pathways by enzyme name (computationally predicted pathway/genome database)

Steps:
1. spermidine + NAD+ => (E)-(4-aminobutylidene)(3-aminopropyl)amine + NADH + H+ (RXN-13414)
   enzyme: deoxyhypusine synthase, encoded by SME2.5_01116.1_G00002.1
2. (E)-(4-aminobutylidene)(3-aminopropyl)amine + a [deoxyhypusine synthase]-L-lysine => a [deoxyhypusine synthase]-N-(4-aminobutylidene)-lysine + propane-1,3-diamine (RXN-13415)
   enzyme: deoxyhypusine synthase, encoded by SME2.5_01116.1_G00002.1
3. a [deoxyhypusine synthase]-N-(4-aminobutylidene)-lysine + an [eIF5A-precursor]-lysine => an [eIF5A-precursor]-N-(4-aminobutylidene)-lysine + a [deoxyhypusine synthase]-L-lysine + H+ (RXN-13416)
   enzyme: deoxyhypusine synthase, encoded by SME2.5_01116.1_G00002.1
4. an [eIF5A-precursor]-N-(4-aminobutylidene)-lysine + NADH + H+ => an [eIF5A-precursor]-deoxyhypusine + NAD+ (RXN-13417)
   enzyme: deoxyhypusine synthase, encoded by SME2.5_01116.1_G00002.1
5. an [eIF5A-precursor]-deoxyhypusine + dioxygen + a reduced two electron carrier => an [eIF5A]-hypusine + H2O + an oxidized electron carrier (EC 1.14.99.29; DEOXYHYPUSINE-MONOOXYGENASE-RXN)
   enzyme: deoxyhypusine hydroxylase, encoded by SME2.5_12671.1_G00001.1

Genes (2): SME2.5_01116.1_G00002.1, SME2.5_12671.1_G00001.1

Identifier: PWY-5905
Pathway class: Modification of Amino Acid Within Proteins
Evidence in the reference record: computational

Summary (from the reference record of this pathway):
The eucaryotic translation initiation factor 5A (elF-5A) present in all eucaryotic cells undergo post translational modification to become activate, which then participates in the initiation of protein synthesis. The elF-5A modification involves the addition of a butylamine residue derived from spermidine to a highly conserved lysine in the elF-5A [PMID 11278418]. This results in the formation of an unusual amino acid called hypusine and yields the activated elF-5A. The biosynthesis of hypusine occurs exclusively in this protein by two enzymatic steps, the first being deoxyhypusine synthase and the second being deoxyhypusine hydroxylase [PMID 10542236]. The biosynthesis of hypusine involves two enzymatic steps, the first of these enzymes have been isolated and characterized from several plants and homologue's for the second have been identified in Arabidopsis and Oryza genome sequence, though their isolation has not been done yet. In tomato, the finding that there is an increase in the abundance of DHS mRNA as well as elf5A mRNA senescing flowers and fruits as well as environmentally stressed leaves indicates that this enzyme plays a role in programmed cell death [PMID 11278418]. The antisense suppression of deoxyhypusine synthase in tomato dealys fruit softening and alters growth and development [PMID 15951486]. The biosynthesis of hypusine is found in eukaryotes and the DHS and DOHH enzymes are highly conserved indicating that the fundamental cellular function of elF5A is maintained in mammalian cell proliferation. The strict substrate specificity for hypusine modification provides a window for drug targeting of the enzymes involved in biosynthesis particularly in aberrant cell proliferation [PMID 17476569].
